ecModel_batch (Yeast-Species-GEMs, ec_Tetrapisispora_blattae_GEM): ABC transporters
Organism: Henningerozyma blattae
10 reactions and 2 genes.

reaction | equation | compartment | EC | gene rule | PMID
r_2219: fatty acyl-CoA transport via ABC system (C12:0) | ATP [cytoplasm] + H2O [cytoplasm] + lauroyl-CoA [cytoplasm] => ADP [cytoplasm] + H+ [cytoplasm] + lauroyl-CoA [peroxisome] + phosphate [cytoplasm] | several | - | PXA2 and PXA1 | -
r_2220: fatty acyl-CoA transport via ABC system (C14:0) | ATP [cytoplasm] + H2O [cytoplasm] + myristoyl-CoA [cytoplasm] => ADP [cytoplasm] + H+ [cytoplasm] + myristoyl-CoA [peroxisome] + phosphate [cytoplasm] | several | - | PXA2 and PXA1 | -
r_2221: fatty acyl-CoA transport via ABC system (C16:0) | ATP [cytoplasm] + H2O [cytoplasm] + palmitoyl-CoA [cytoplasm] => ADP [cytoplasm] + H+ [cytoplasm] + palmitoyl-CoA [peroxisome] + phosphate [cytoplasm] | several | - | PXA2 and PXA1 | -
r_2222: fatty acyl-CoA transport via ABC system (C16:1) | ATP [cytoplasm] + H2O [cytoplasm] + palmitoleoyl-CoA(4-) [cytoplasm] => ADP [cytoplasm] + H+ [cytoplasm] + phosphate [cytoplasm] + palmitoleoyl-CoA(4-) [peroxisome] | several | - | PXA2 and PXA1 | -
r_2223: fatty acyl-CoA transport via ABC system (C18:0) | ATP [cytoplasm] + H2O [cytoplasm] + stearoyl-CoA [cytoplasm] => ADP [cytoplasm] + H+ [cytoplasm] + phosphate [cytoplasm] + stearoyl-CoA [peroxisome] | several | - | PXA2 and PXA1 | -
r_2224: fatty acyl-CoA transport via ABC system (C18:1) | ATP [cytoplasm] + H2O [cytoplasm] + oleoyl-CoA [cytoplasm] => ADP [cytoplasm] + H+ [cytoplasm] + oleoyl-CoA [peroxisome] + phosphate [cytoplasm] | several | - | PXA2 and PXA1 | -
r_2225: fatty acyl-CoA transport via ABC system (C20:0) | ATP [cytoplasm] + H2O [cytoplasm] + icosanoyl-CoA [cytoplasm] => ADP [cytoplasm] + H+ [cytoplasm] + phosphate [cytoplasm] + icosanoyl-CoA [peroxisome] | several | - | PXA2 and PXA1 | -
r_2226: fatty acyl-CoA transport via ABC system (C22:0) | ATP [cytoplasm] + H2O [cytoplasm] + docosanoyl-CoA [cytoplasm] => ADP [cytoplasm] + H+ [cytoplasm] + phosphate [cytoplasm] + docosanoyl-CoA [peroxisome] | several | - | PXA2 and PXA1 | -
r_2227: fatty acyl-CoA transport via ABC system (C24:0) | ATP [cytoplasm] + H2O [cytoplasm] + tetracosanoyl-CoA [cytoplasm] => ADP [cytoplasm] + H+ [cytoplasm] + phosphate [cytoplasm] + tetracosanoyl-CoA [peroxisome] | several | - | PXA2 and PXA1 | -
r_2228: fatty acyl-CoA transport via ABC system (C26:0) | ATP [cytoplasm] + H2O [cytoplasm] + hexacosanoyl-CoA [cytoplasm] => ADP [cytoplasm] + H+ [cytoplasm] + hexacosanoyl-CoA [peroxisome] + phosphate [cytoplasm] | several | - | PXA2 and PXA1 | -

Genes: PXA2, PXA1